Organism: Bradyrhizobium betae. Proteins placed by automatic annotation (unreviewed entries).

Member: 3-deoxy-8-phosphooctulonate synthase (EC 2.5.1.55). Genes: kdsA (B5V03_17465, A0A4Q1V7L6)
  D-arabinose 5-phosphate + phosphoenolpyruvate + H2O = 3-deoxy-alpha-D-manno-2-octulosonate-8-phosphate + phosphate [RHEA:14053]

Pathway: lipopolysaccharide biosynthesis (bacterial outer membrane biogenesis) in Bradyrhizobium betae.
